Organism: Streptococcus viridans. Proteins placed by automatic annotation (unreviewed entries).

Member: glycerol-3-phosphate dehydrogenase [NAD(P)(+)] (EC 1.1.1.94); glycerol-3-phosphate dehydrogenase (NAD(+)) (EC 1.1.1.8). Genes: gpsA (NCTC3166_01831, A0A447Z6Q5)
  sn-glycerol 3-phosphate + NAD(+) = dihydroxyacetone phosphate + NADH + H(+) [RHEA:11092]
  sn-glycerol 3-phosphate + NADP(+) = dihydroxyacetone phosphate + NADPH + H(+) [RHEA:11096]

Pathway: glycerophospholipid metabolism (membrane lipid metabolism) in Streptococcus viridans.
